(R)-mevalonate biosynthesis in Debaryomyces fabryi

Class: Metabolic intermediate biosynthesis. Proteins placed by automatic annotation (unreviewed entries).

Sub-pathway: (R)-mevalonate from acetyl-CoA
Step 3 of 3: hydroxymethylglutaryl-CoA reductase (NADPH) (EC 1.1.1.34). Genes: AC631_03497 (A0A0V1PWV3)
  (R)-mevalonate + 2 NADP(+) + CoA = (3S)-3-hydroxy-3-methylglutaryl-CoA + 2 NADPH + 2 H(+) [RHEA:15989]
